Protein export - Bacteroides cellulosilyticus
KEGG pathway bcel03060
Organism: Bacteroides cellulosilyticus (Prokaryotes > Bacteria > Bacteroidota > Bacteroides)
The steps and any description are KEGG's general ones. This genome's genes are matched to them by orthology.
Class: Genetic Information Processing > Folding, sorting and degradation

Genes:
  BcellWH2_03437: preprotein translocase subunit SecY [K03076]
  BcellWH2_03404: preprotein translocase subunit SecE [K03073]
  BcellWH2_04476: preprotein translocase subunit SecG [K03075]
  BcellWH2_03204: bifunctional preprotein translocase subunit SecD/SecF [K12257]
  BcellWH2_04636: preprotein translocase subunit YajC [K03210]
  yidC (BcellWH2_00566): Membrane protein insertase YidC [K03217]
  BcellWH2_04449: preprotein translocase subunit SecA [K03070; EC 7.4.2.8]
  ffh (BcellWH2_04788): Signal recognition particle protein [K03106; EC 3.6.5.4]
  ftsY (BcellWH2_05339): Signal recognition particle receptor FtsY [K03110]
  BcellWH2_04038: twin arginine translocase protein
  tatC (BcellWH2_04039): Sec-independent protein translocase protein TatC [K03118]
  BcellWH2_01716: signal peptidase I [K03100; EC 3.4.21.89]
  lepB_1 (BcellWH2_01952): Signal peptidase I [K03100; EC 3.4.21.89]
  lepB_2 (BcellWH2_02533): Signal peptidase I [K03100; EC 3.4.21.89]
  lepB_3 (BcellWH2_02534): Signal peptidase I [K03100; EC 3.4.21.89]
  lepB_5 (BcellWH2_02567): Signal peptidase I [K03100; EC 3.4.21.89]
  lepB_6 (BcellWH2_02742): Signal peptidase I [K03100; EC 3.4.21.89]
  lepB_7 (BcellWH2_04009): Signal peptidase I [K03100; EC 3.4.21.89]
  BcellWH2_04136: lipoprotein signal peptidase [K03101; EC 3.4.23.36]
  BcellWH2_05469: lipoprotein signal peptidase [K03101; EC 3.4.23.36]
  BcellWH2_03558: hypothetical protein [K13280; EC 3.4.21.89]
